One subsystem of EMBL GEMs Actinomadura atramentaria DSM 43919 SF2197, a genome-scale metabolic model of Actinomadura atramentaria DSM 43919 SF2197: 18 reactions and 34 genes.
The model file names no subsystems; reactions are grouped by the subsystem or pathway that their identifiers have in BiGG, VMH, KEGG or MetaCyc, so a group may be only a fragment of its pathway.

1. Formate dehydrogenase (quinone-8: 2 protons), EC 1.2.2.1
   Formate [cytosol] + 3 H+ [cytosol] + Ubiquinone-8 [cytosol] => CO2 [cytosol] + Ubiquinol-8 [cytosol] + 2 H+ [extracellular space]
   Genes: WP_026341444.1

2. L-Lactate dehydrogenase (ubiquinone), EC 1.1.2.3
   L-Lactate + Ubiquinone-8 => Pyruvate + Ubiquinol-8  (cytosol)
   Genes: WP_019631120.1 or WP_019632745.1 or (WP_019634200.1 and WP_019634202.1 and WP_026341811.1)

3. Pyruvate oxidase
   H2O + Pyruvate + Ubiquinone-8 => Acetate + CO2 + Ubiquinol-8  (cytosol)
   Genes: WP_019634795.1

4. NADH dehydrogenase (ubiquinone-8 )
   H+ + NADH + Ubiquinone-8 => NAD+ + Ubiquinol-8  (cytosol)
   Genes: WP_019631707.1 or WP_019634924.1 or WP_026341360.1

5. NADPH Quinone Reductase (Ubiquinone-8)
   H+ + NADPH + Ubiquinone-8 => NADP+ + Ubiquinol-8  (cytosol)
   Genes: WP_019630495.1 or WP_019631990.1 or WP_026341854.1

6. Nitrate reductase (Ubiquinol-8)
   2 H+ [cytosol] + Nitrate [cytosol] + Ubiquinol-8 [cytosol] => H2O [cytosol] + Nitrite [cytosol] + Ubiquinone-8 [cytosol] + 2 H+ [extracellular space]
   Genes: WP_019629766.1 and WP_019633352.1 and WP_019633353.1 and WP_019633354.1

7. Nitrite Reductase (NADH), EC 1.7.1.4
   5 H+ + 3 NADH + Nitrite => 2 H2O + 3 NAD+ + Ammonium  (cytosol)
   Genes: WP_019631503.1 and WP_019634611.1 and WP_019634612.1

8. QRr
   H+ + NADPH + Ubiquinone => NADP+ + Ubiquinol  (cytosol)
   Genes: WP_019633615.1

9. Thioredoxin reductase (NADPH), EC 1.8.1.9
   H+ + NADPH + Oxidized thioredoxin => NADP+ + Reduced thioredoxin  (cytosol)
   Genes: WP_019629888.1 or WP_019630429.1 or WP_019633667.1 or WP_019634646.1 or WP_033324015.1

10. CYO1a
   2 H+ [cytosol] + 2 Ferricytochrome c [cytosol] + Ubiquinol [cytosol] => 2 H+ [extracellular space] + 2 Ferrocytochrome c C42H53FeN8O6S2 [cytosol] + Ubiquinone [cytosol]
   Genes: WP_019630871.1 and WP_019630872.1 and WP_019630873.1

11. CYO1b
   0.5 O2 + 2 Ferrocytochrome c C42H53FeN8O6S2 => H2O + 2 Ferricytochrome c  (cytosol)
   Genes: WP_019630888.1 and WP_019633753.1 and WP_026341300.1 and WP_084693183.1

12. L-Lactate dehydrogenase (menaquinone), EC 1.1.2.3
   L-Lactate + Menaquinone 8 => Menaquinol 8 + Pyruvate  (cytosol)
   Genes: WP_019631120.1 or WP_019632745.1 or (WP_019634200.1 and WP_019634202.1 and WP_026341811.1)

13. Nitrate reductase (Menaquinol-8)
   2 H+ [cytosol] + Menaquinol 8 [cytosol] + Nitrate [cytosol] => H2O [cytosol] + Menaquinone 8 [cytosol] + Nitrite [cytosol] + 2 H+ [extracellular space]
   Genes: WP_019629766.1 and WP_019633352.1 and WP_019633353.1 and WP_019633354.1

14. NADH dehydrogenase (menaquinone-8 & 0 protons)
   H+ + Menaquinone 8 + NADH => Menaquinol 8 + NAD+  (cytosol)
   Genes: WP_019631706.1 or WP_019631707.1

15. NADPH Quinone Reductase (Menaquinone-8)
   H+ + Menaquinone 8 + NADPH => Menaquinol 8 + NADP+  (cytosol)
   Genes: WP_019631706.1 or WP_019631990.1

16. NADH dehydrogenase (demethylmenaquinone-8 & 0 protons)
   2-Demethylmenaquinone 8 + H+ + NADH => 2-Demethylmenaquinol 8 + NAD+  (cytosol)
   Genes: WP_019631707.1

17. Tetrathionate Dehydrogenase Demethylmenaquinol 8 periplasm
   2-Demethylmenaquinol 8 [cytosol] + Tetrathionate [periplasm] => 2-Demethylmenaquinone 8 [cytosol] + 2 H+ [periplasm] + 2 Thiosulfate [periplasm]

18. NADPH Quinone Reductase (2-Demethylmenaquinone-8)
   2-Demethylmenaquinone 8 + H+ + NADPH => 2-Demethylmenaquinol 8 + NADP+  (cytosol)
   Genes: WP_019631990.1

Genes: WP_019630871.1, WP_019630872.1, WP_019630873.1, WP_019630888.1, WP_019633753.1, WP_026341300.1, WP_084693183.1, WP_026341444.1, WP_019631120.1, WP_019632745.1, WP_019634200.1, WP_019634202.1, WP_026341811.1, WP_019631706.1, WP_019631707.1, WP_019634924.1, WP_026341360.1, WP_019630495.1, WP_019631990.1, WP_026341854.1, WP_019629766.1, WP_019633352.1, WP_019633353.1, WP_019633354.1, WP_019631503.1, WP_019634611.1, WP_019634612.1, WP_019634795.1, WP_019633615.1, WP_019629888.1, WP_019630429.1, WP_019633667.1, WP_019634646.1, WP_033324015.1

Subsystem: Oxidative Phosphorylation